Organism: Alteribacter keqinensis. Proteins placed by automatic annotation (unreviewed entries).

Sub-pathway: heme O from protoheme
Step 1 of 1: heme o synthase (EC 2.5.1.141). Genes: ctaB (EBO34_07265, A0A3M7TVU0)
  heme b + (2E,6E)-farnesyl diphosphate + H2O = Fe(II)-heme o + diphosphate [RHEA:28070]

Pathway: heme O biosynthesis (porphyrin-containing compound metabolism) in Alteribacter keqinensis.
